Organism: Reichenbachiella agariperforans. Proteins placed by automatic annotation (unreviewed entries).

Sub-pathway: D-alanine from L-alanine
Step 1 of 1: alanine racemase (EC 5.1.1.1). Genes: SAMN04488028_101709 (A0A1M6KU17)
  L-alanine = D-alanine [RHEA:20249]

Pathway: D-alanine biosynthesis (amino-acid biosynthesis) in Reichenbachiella agariperforans.
